Phenylalanine metabolism - Thermococcus piezophilus
KEGG pathway tpie00360
Organism: Thermococcus piezophilus (Prokaryotes > Archaea > Methanobacteriota > Thermococcus)
The steps and any description are KEGG's general ones. This genome's genes are matched to them by orthology.
Class: Metabolism > Amino acid metabolism

Reactions
Phenylpyruvate <=> L-Phenylalanine. L-Phenylalanine + 2-Oxoglutarate <=> Phenylpyruvate + L-Glutamate (R00694, EC 2.6.1.1, 2.6.1.9). Catalysed by aspartate aminotransferase: A7C91_01730; histidinol-phosphate aminotransferase: A7C91_09500, A7C91_10615.
